caffeine degradation III (bacteria, via demethylation) in Pylaiella littoralis
Subsystem of phaeogem Pylaiella littoralis, a genome-scale metabolic model of Pylaiella littoralis. It holds 5 reactions and 4 genes.

- theobromine + NAD(P)H + dioxygen + H+ -> 7-methylxanthine + NAD(P)+ + formaldehyde + H2O in the cytosol. theobromine N3-demethylase (NADH), encoded by predicted_E_siliculosus_1a_M_contig595_13798_1_vs_P-littoralis_Contig47.
- 7-methylxanthine + NAD(P)H + dioxygen + H+ -> xanthine + NAD(P)+ + formaldehyde + H2O in the cytosol. rxn07755, encoded by P_littoralis_Contig60_162_4.
- xanthine + NAD+ + H2O <-> urate + NADH + H+ in the cytosol. xanthine:NAD+ oxidoreductase, encoded by (P_littoralis_Contig974_13_4) or (P_littoralis_Contig215_54_1).
- xanthine + dioxygen + H2O -> urate + hydrogen peroxide in the cytosol. Xanthine:oxygen oxidoreductase, encoded by (P_littoralis_Contig974_13_4) or (P_littoralis_Contig215_54_1).
- NAD(P)H + dioxygen + H+ + caffeine -> paraxanthine + NAD(P)+ + formaldehyde + H2O in the cytosol. caffeine N3-demethylase (NADPH), encoded by predicted_E_siliculosus_1a_M_contig595_13798_1_vs_P-littoralis_Contig47.